Ubiquinone biosynthesis in Faecalibacillus intestinalis 14EGH31

Genome GCF_015097455.1 (Erysipelotrichia); 1 of 9 orthologous groups present.

- UbiG, 2-polyprenyl-6-hydroxyphenol methylase (COG2227; EC 2.1.1.222): Fi14EGH31_RS01265 (WP_022262569.1, 242 aa)
  a 3-(all-trans-polyprenyl)benzene-1,2-diol + S-adenosyl-L-methionine = a 2-methoxy-6-(all-trans-polyprenyl)phenol + S-adenosyl-L-homocysteine + H(+)
Not found in this genome: UbiC (COG3161), UbiA (COG0382), UbiD (COG0043), UbiX (COG0163), UbiH (COG0654), AarF (COG0661), COQ7 (COG2941), COQ4 (COG5031)
